Organism: Zobellella endophytica. Proteins placed by automatic annotation (unreviewed entries).

Sub-pathway: FAD from FMN
Step 1 of 1: FAD synthase (EC 2.7.7.2); riboflavin kinase (EC 2.7.1.26). Genes: C7H85_16990 (A0A2P7QXJ3)
  FMN + ATP + H(+) = FAD + diphosphate [RHEA:17237]
  riboflavin + ATP = FMN + ADP + H(+) [RHEA:14357]

Pathway: FAD biosynthesis (cofactor biosynthesis) in Zobellella endophytica.
